Pathway: Phosphotransferase system (PTS) - Frateuria soli
KEGG pathway fsg02060
Organism: Frateuria soli (Prokaryotes > Bacteria > other Gammaproteobacteria > Frateuria)
The steps and any description are KEGG's general ones. This genome's genes are matched to them by orthology.
Class: Environmental Information Processing > Membrane transport

The phosphoenolpyruvate (PEP)-dependent phosphotransferase system (PTS) is a major mechanism used by bacteria for uptake of carbohydrates, particularly hexoses, hexitols, and disaccharides, where the source of energy is from PEP. The PTS consists of two general components, enzyme I (EI) and histidine phosphocarrier protein (HPr), and of membrane-bound sugar specific permeases (enzymes II). Each enzyme II (EII) complex consists of one or two hydrophobic integral membrane domains (domains C and D) and two hydrophilic domains (domains A and B). EII complexes may exist as distinct proteins or as a single multidomain protein. The PTS catalyzes the uptake of carbohydrates and their conversion into their respective phosphoesters during transport. There are four successive phosphoryl transfers in the PTS. Initial autophosphorylation of EI, using PEP as a substrate, is followed by transfer of the phosphoryl group from EI to HPr. EIIA catalyzes the self-phosphoryl transfer from HPr after which the phosphoryl group is transferred to histidine or cysteine residues of EIIB. The sugar is transported through the membrane-bound EIIC and is phosphorylated by the appropriate sugar-specific EIIB.

## Interactions and regulation (reference wiring, genes placed by orthology)
ptsP activates LQ771_01720 [ptsH] by phosphorylation.
LQ771_01720 [ptsH] activates LQ771_01725 [manXa] by phosphorylation.
LQ771_01725 [manXa] is linked to D-Mannose 6-phosphate (relation type not given).
D-Mannose is linked to LQ771_01725 [manXa] (relation type not given).

## Genes
ptsP (LQ771_01715): phosphoenolpyruvate--protein phosphotransferase [K08483; EC 2.7.3.9]
LQ771_01720: HPr family phosphocarrier protein [K02784]
LQ771_01725: PTS fructose IIA subunit family protein [K02793; EC 2.7.1.191]
